Organism: Cucumis sativus
Source: MapMan bin assignment (MapMan store resource 536)

Genes assigned to this bin (1):
- csav3_1g041990

MapMan bin: Cytoskeleton organisation > actin and tubulin folding > CCT chaperonin folding complex > subunit eta (CCT7)
Identifier: 20.3.1.7
Parent bin: Cytoskeleton organisation > actin and tubulin folding > CCT chaperonin folding complex
